# Mismatch repair - Chelonoidis abingdonii (Abingdon island giant tortoise)
KEGG pathway cabi03430
Organism: Chelonoidis abingdonii (Abingdon island giant tortoise) (Eukaryotes > Animals > Reptiles > Testudines)
Genes are placed on KEGG's reference pathway by orthology. The organism may not use every step.
Class: Genetic Information Processing > Replication and repair

DNA mismatch repair (MMR) is a highly conserved biological pathway that plays a key role in maintaining genomic stability. MMR corrects DNA mismatches generated during DNA replication, thereby preventing mutations from becoming permanent in dividing cells. MMR also suppresses homologous recombination and was recently shown to play a role in DNA damage signaling. Defects in MMR are associated with genome-wide instability, predisposition to certain types of cancer including HNPCC, resistance to certain chemotherapeutic agents, and abnormalities in meiosis and sterility in mammalian systems. The Escherichia coli MMR pathway has been extensively studied and is well characterized. In E. coli, the mismatch-activated MutS-MutL-ATP complex licenses MutH to incise the nearest unmethylated GATC sequence. UvrD and an exonuclease generate a gap. This gap is filled by pol III and DNA ligase. The GATC sites are then methylated by Dam. Several human MMR proteins have been identified based on their homology to E. coli MMR proteins. These include human homologs of MutS and MutL. Although E. coli MutS and MutL proteins are homodimers, human MutS and MutL homologs are heterodimers. The role of hemimethylated dGATC sites as a signal for strand discrimination is not conserved from E. coli to human. Human MMR is presumed to be nick-directed in vivo, and is thought to discriminate daughter and template strands using a strand-specific nick.

## Genes
- POLD1 (116818007): LOW QUALITY PROTEIN: DNA polymerase delta catalytic subunit [K02327; EC 2.7.7.7]
- POLD2 (116815085): DNA polymerase delta subunit 2 [K02328]
- SSBP1 (116826453): single-strand DNA-binding protein [K03111]
- POLD3 (116816075): DNA polymerase delta subunit 3 [K03504]
- POLD4 (116833418): DNA polymerase delta subunit 4 isoform X1 [K03505]
- PCNA (116828459): proliferating cell nuclear antigen [K04802]
- RPA1 (116829454): replication protein A 70 kDa DNA-binding subunit [K07466]
- MLH1 (116832113): DNA mismatch repair protein MLH1 [K08734]
- MSH2 (116819753): DNA mismatch repair protein MSH2 [K08735]
- MSH3 (116832874): DNA mismatch repair protein MSH3 [K08736]
- MSH6 (116819936): DNA mismatch repair protein MSH6 [K08737]
- MLH3 (116837537): DNA mismatch repair protein MLH3 [K08739]
- RPA2 (116839789): replication factor A2 [K10739]
- RPA3 (116824650): replication factor A3 [K10740]
- EXO1 (116819395): exonuclease 1 [K10746; EC 3.1.-.-]
- LIG1 (116835296): DNA ligase 1 [K10747; EC 6.5.1.1, 6.5.1.6, 6.5.1.7]
- RFC1 (116830998): replication factor C subunit 1 [K10754]
- RFC2 (116828603): replication factor C subunit 2 [K10755]
- RFC4 (116838573): replication factor C subunit 4 [K10755]
- RFC3 (116831730): replication factor C subunit 3 isoform X1 [K10756]
- RFC5 (116836424): replication factor C subunit 5 [K10756]
- PMS2 (116830450): DNA mismatch repair protein PMS2 [K10858]
